Na+-translocating Fd:NADH oxidoreductase in Rahnella aceris Y9602

Genome GCF_000187705.1 (Gammaproteobacteria); 6 of 6 orthologous groups present.

- RnfA, Na+-translocating ferredoxin:NAD+ oxidoreductase RNF, RnfA subunit (COG4657; EC 7.2.1.2): RAHAQ_RS10555 (WP_013575431.1, 193 aa)
  2 reduced [2Fe-2S]-[ferredoxin] + Na(+)(in) + NAD(+) + H(+) = 2 oxidized [2Fe-2S]-[ferredoxin] + Na(+)(out) + NADH
- RnfB, Na+-translocating ferredoxin:NAD+ oxidoreductase RNF, RnfB subunit (COG2878; EC 7.2.1.2): RAHAQ_RS10550 (WP_013575430.1, 188 aa)
  2 reduced [2Fe-2S]-[ferredoxin] + Na(+)(in) + NAD(+) + H(+) = 2 oxidized [2Fe-2S]-[ferredoxin] + Na(+)(out) + NADH
- RnfC, Na+-translocating ferredoxin:NAD+ oxidoreductase  RNF, RnfC subunit (COG4656; EC 7.2.1.2): RAHAQ_RS10545 (WP_041688973.1, 701 aa)
  2 reduced [2Fe-2S]-[ferredoxin] + Na(+)(in) + NAD(+) + H(+) = 2 oxidized [2Fe-2S]-[ferredoxin] + Na(+)(out) + NADH
- RnfD, Na+-translocating ferredoxin:NAD+ oxidoreductase  RNF, RnfD subunit (COG4658; EC 7.2.1.2): RAHAQ_RS10540 (WP_013575428.1, 350 aa)
  2 reduced [2Fe-2S]-[ferredoxin] + Na(+)(in) + NAD(+) + H(+) = 2 oxidized [2Fe-2S]-[ferredoxin] + Na(+)(out) + NADH
- RnfE, Na+-translocating ferredoxin:NAD+ oxidoreductase  RNF, RnfE subunit (COG4660; EC 7.2.1.2): RAHAQ_RS10530 (WP_013575426.1, 232 aa)
  2 reduced [2Fe-2S]-[ferredoxin] + Na(+)(in) + NAD(+) + H(+) = 2 oxidized [2Fe-2S]-[ferredoxin] + Na(+)(out) + NADH
- RnfG, Na+-translocating ferredoxin:NAD+ oxidoreductase RNF, RnfG subunit (COG4659; EC 7.2.1.2): RAHAQ_RS10535 (WP_013575427.1, 210 aa)
  2 reduced [2Fe-2S]-[ferredoxin] + Na(+)(in) + NAD(+) + H(+) = 2 oxidized [2Fe-2S]-[ferredoxin] + Na(+)(out) + NADH
